L-arabinose degradation via L-ribulose in Pedobacter paludis

Class: Carbohydrate degradation. Proteins placed by automatic annotation (unreviewed entries).

Sub-pathway: D-xylulose 5-phosphate from L-arabinose (bacterial route)
Step 1 of 3: L-arabinose isomerase (EC 5.3.1.4). Genes: araA (DF947_01200, A0A317F1Z9)
  beta-L-arabinopyranose = L-ribulose [RHEA:14821]
